N-acetylneuraminate degradation in Microbacterium pygmaeum

Class: Amino-sugar metabolism. Proteins placed by automatic annotation (unreviewed entries).

Sub-pathway: D-fructose 6-phosphate from N-acetylneuraminate
Step 5 of 5: glucosamine-6-phosphate deaminase (EC 3.5.99.6). Genes: nagB (SAMN04489810_3264, A0A1G8D714)
  alpha-D-glucosamine 6-phosphate + H2O = beta-D-fructose 6-phosphate + NH4(+) [RHEA:12172]
